# Flagellar assembly - Candidatus Desulfovibrio trichonymphae
KEGG pathway dtr02040
Organism: Candidatus Desulfovibrio trichonymphae (Prokaryotes > Bacteria > Thermodesulfobacteriota > Desulfovibrio)
Derived from the reference map by orthology, which does not show that the pathway is active here.
Class: Cellular Processes > Cell motility

## Genes
* rpoD (RSDT_0502): RNA polymerase sigma factor RpoD [K03086]
* rpoN (RSDT_0612): RNA polymerase sigma 54 subunit RpoN [K03092]
